Lanosterol biosynthesis in Echeneis naucrates

Class: Terpene metabolism. Proteins placed by automatic annotation (unreviewed entries).

Sub-pathway: lanosterol from farnesyl diphosphate
Step 1 of 3: squalene synthase (EC 2.5.1.21). Genes: fdft1 (A0A665U833)
  2 (2E,6E)-farnesyl diphosphate + NADPH + H(+) = squalene + 2 diphosphate + NADP(+) [RHEA:32295]
  2 (2E,6E)-farnesyl diphosphate + NADH + H(+) = squalene + 2 diphosphate + NAD(+) [RHEA:32299]
  presqualene diphosphate + NADH + H(+) = squalene + diphosphate + NAD(+) [RHEA:22228]
  2 (2E,6E)-farnesyl diphosphate = presqualene diphosphate + diphosphate [RHEA:22672]
  presqualene diphosphate + NADPH + H(+) = squalene + diphosphate + NADP(+) [RHEA:22232]
Step 1 of 3: squalene synthase (EC 2.5.1.21). Genes: fdft1 (A0A665U827)
  2 (2E,6E)-farnesyl diphosphate + NADH + H(+) = squalene + 2 diphosphate + NAD(+) [RHEA:32299]
  2 (2E,6E)-farnesyl diphosphate + NADPH + H(+) = squalene + 2 diphosphate + NADP(+) [RHEA:32295]
  presqualene diphosphate + NADPH + H(+) = squalene + diphosphate + NADP(+) [RHEA:22232]
  presqualene diphosphate + NADH + H(+) = squalene + diphosphate + NAD(+) [RHEA:22228]
  2 (2E,6E)-farnesyl diphosphate = presqualene diphosphate + diphosphate [RHEA:22672]
Step 2 of 3: squalene monooxygenase (EC 1.14.14.17). Genes: sqlea (A0A665UCE4)
  squalene + reduced [NADPH--hemoprotein reductase] + O2 = (S)-2,3-epoxysqualene + oxidized [NADPH--hemoprotein reductase] + H2O + H(+) [RHEA:25282]
